Lysine biosynthesis - Adhaeretor mobilis
KEGG pathway amob00300
Organism: Adhaeretor mobilis (Prokaryotes > Bacteria > Planctomycetota > Adhaeretor)
The steps and any description are KEGG's general ones. This genome's genes are matched to them by orthology.
Class: Metabolism > Amino acid metabolism

Lysine biosynthesis, DAP aminotransferase pathway, aspartate => lysine (module M00527, complete in this genome)
(1) L-Aspartate => 4-Phospho-L-aspartate. ATP + L-Aspartate <=> ADP + 4-Phospho-L-aspartate (R00480, EC 2.7.2.4). Catalysed by aspartate kinase: lysC (HG15A2_10710).
(2) 4-Phospho-L-aspartate => L-Aspartate 4-semialdehyde. L-Aspartate 4-semialdehyde + Orthophosphate + NADP+ <=> 4-Phospho-L-aspartate + NADPH + H+ (R02291, EC 1.2.1.11). Catalysed by aspartate-semialdehyde dehydrogenase: asd (HG15A2_38900).
(3) L-Aspartate 4-semialdehyde => (2S,4S)-4-Hydroxy-2,3,4,5-tetrahydrodipicolinate. L-Aspartate 4-semialdehyde + Pyruvate <=> (2S,4S)-4-Hydroxy-2,3,4,5-tetrahydrodipicolinate + H2O (R10147, EC 4.3.3.7). Catalysed by 4-hydroxy-tetrahydrodipicolinate synthase: dapA_1 (HG15A2_23690), dapA_2 (HG15A2_23900), dapA_3 (HG15A2_24460), dapA_4 (HG15A2_26250).
(4) (2S,4S)-4-Hydroxy-2,3,4,5-tetrahydrodipicolinate => 2,3,4,5-Tetrahydrodipicolinate. 2,3,4,5-Tetrahydrodipicolinate + NAD+ + H2O <=> (2S,4S)-4-Hydroxy-2,3,4,5-tetrahydrodipicolinate + NADH + H+ (R04198, EC 1.17.1.8). Catalysed by 4-hydroxy-tetrahydrodipicolinate reductase: dapB (HG15A2_31890). Alternatively: 2,3,4,5-Tetrahydrodipicolinate + NADP+ + H2O <=> (2S,4S)-4-Hydroxy-2,3,4,5-tetrahydrodipicolinate + NADPH + H+ (R04199, EC 1.17.1.8). Catalysed by 4-hydroxy-tetrahydrodipicolinate reductase: dapB.
(5) 2,3,4,5-Tetrahydrodipicolinate <=> LL-2,6-Diaminoheptanedioate. LL-2,6-Diaminoheptanedioate + 2-Oxoglutarate <=> 2,3,4,5-Tetrahydrodipicolinate + L-Glutamate + H2O (R07613, EC 2.6.1.83). Catalysed by LL-diaminopimelate aminotransferase: dapL (HG15A2_01150).
(6) LL-2,6-Diaminoheptanedioate <=> meso-2,6-Diaminoheptanedioate (R02735, EC 5.1.1.7). Catalysed by diaminopimelate epimerase: dapF (HG15A2_15240).
(7) meso-2,6-Diaminoheptanedioate => L-Lysine. meso-2,6-Diaminoheptanedioate <=> L-Lysine + CO2 (R00451, EC 4.1.1.20). Catalysed by diaminopimelate decarboxylase: lysA_1 (HG15A2_27830), lysA_2 (HG15A2_36260).

Lysine biosynthesis, succinyl-DAP pathway, aspartate => lysine (module M00016, partly present)
(1) L-Aspartate => 4-Phospho-L-aspartate. Reaction R00480 (lysC), as in step 1 of module M00527.
(2) 4-Phospho-L-aspartate => L-Aspartate 4-semialdehyde. Reaction R02291 (asd), as in step 2 of module M00527.
(3) L-Aspartate 4-semialdehyde => (2S,4S)-4-Hydroxy-2,3,4,5-tetrahydrodipicolinate. Reaction R10147 (dapA_1, dapA_2, dapA_3, dapA_4), as in step 3 of module M00527.
(4) (2S,4S)-4-Hydroxy-2,3,4,5-tetrahydrodipicolinate => 2,3,4,5-Tetrahydrodipicolinate. Reaction R04198 (dapB), as in step 4 of module M00527. Alternatively: Reaction R04199 (dapB), as in step 4 of module M00527.
(5) 2,3,4,5-Tetrahydrodipicolinate => N-Succinyl-2-L-amino-6-oxoheptanedioate. Reaction R04365. No gene is listed for this step.
(6) N-Succinyl-2-L-amino-6-oxoheptanedioate <=> N-Succinyl-LL-2,6-diaminoheptanedioate. N-Succinyl-LL-2,6-diaminoheptanedioate + 2-Oxoglutarate <=> N-Succinyl-2-L-amino-6-oxoheptanedioate + L-Glutamate (R04475, EC 2.6.1.17). Catalysed by acetylornithine/N-succinyldiaminopimelate aminotransferase: argD (HG15A2_12460).
(7) N-Succinyl-LL-2,6-diaminoheptanedioate => LL-2,6-Diaminoheptanedioate. N-Succinyl-LL-2,6-diaminoheptanedioate + H2O <=> Succinate + LL-2,6-Diaminoheptanedioate (R02734, EC 3.5.1.18). Catalysed by succinyl-diaminopimelate desuccinylase: dapE_2 (HG15A2_15030), argE (HG15A2_45210).
(8) LL-2,6-Diaminoheptanedioate <=> meso-2,6-Diaminoheptanedioate. Reaction R02735 (dapF), as in step 6 of module M00527.
(9) meso-2,6-Diaminoheptanedioate => L-Lysine. Reaction R00451 (lysA_1, lysA_2), as in step 7 of module M00527.

Further reactions
- meso-2,6-Diaminoheptanedioate => UDP-N-acetylmuramoyl-L-alanyl-gamma-D-glutamyl-meso-2,6-diaminopimelate. ATP + UDP-N-acetylmuramoyl-L-alanyl-D-glutamate + meso-2,6-Diaminoheptanedioate <=> ADP + Orthophosphate + UDP-N-acetylmuramoyl-L-alanyl-gamma-D-glutamyl-meso-2,6-diaminopimelate (R02788, EC 6.3.2.13). Catalysed by UDP-N-acetylmuramoyl-L-alanyl-D-glutamate--2,6-diaminopimelate ligase: HG15A2_18990.
- L-Homoserine <=> L-Aspartate 4-semialdehyde. L-Homoserine + NAD+ <=> L-Aspartate 4-semialdehyde + NADH + H+ (R01773, EC 1.1.1.3). Catalysed by homoserine dehydrogenase: hom (HG15A2_10690).
- L-Homoserine <=> L-Aspartate 4-semialdehyde. L-Homoserine + NADP+ <=> L-Aspartate 4-semialdehyde + NADPH + H+ (R01775, EC 1.1.1.3). Catalysed by homoserine dehydrogenase: hom.

Compounds on the reference map, across all species
Acetyl-CoA; 2-Oxoglutarate; L-Lysine; L-Aspartate; L-Homoserine; 2-Oxoadipate; L-Aspartate 4-semialdehyde; N6-(L-1,3-Dicarboxypropyl)-L-lysine; LL-2,6-Diaminoheptanedioate; meso-2,6-Diaminoheptanedioate; L-2-Aminoadipate; (R)-2-Hydroxybutane-1,2,4-tricarboxylate; 4-Phospho-L-aspartate; L-2-Amino-6-oxoheptanedioate; 2,3,4,5-Tetrahydrodipicolinate; (Z)-But-1-ene-1,2,4-tricarboxylate; L-2-Aminoadipate 6-semialdehyde; N6-Acetyl-LL-2,6-diaminoheptanedioate; N-Succinyl-LL-2,6-diaminoheptanedioate; N-Succinyl-2-L-amino-6-oxoheptanedioate; UDP-N-acetylmuramoyl-L-alanyl-gamma-D-glutamyl-meso-2,6-diaminopimelate; UDP-N-acetylmuramoyl-L-alanyl-D-glutamyl-6-carboxy-L-lysyl-D-alanyl-D-alanine; alpha-Aminoadipoyl-S-acyl enzyme; N-Acetyl-L-2-amino-6-oxopimelate; L-2-Aminoadipate adenylate; Homoisocitrate; L-Pyrrolysine; LysW-gamma-L-alpha-aminoadipate; LysW-gamma-L-alpha-aminoadipyl 6-phosphate; LysW-gamma-L-alpha-aminoadipate 6-semialdehyde; LysW-gamma-L-lysine; (2S,4S)-4-Hydroxy-2,3,4,5-tetrahydrodipicolinate; (2R,3R)-3-Methylornithine; (2R,3R)-3-Methylornithinyl-N6-lysine; (2R,3R)-3-Methylglutamyl-5-semialdehyde-N6-lysine

Modules complete in this genome
- Lysine biosynthesis, DAP aminotransferase pathway, aspartate => lysine (M00527)

Related pathways
- Glycolysis / Gluconeogenesis; Citrate cycle (TCA cycle); Alanine, aspartate and glutamate metabolism; Glycine, serine and threonine metabolism; Lysine degradation; Peptidoglycan biosynthesis; Pyruvate metabolism
